Ubiquitin mediated proteolysis - Candida orthopsilosis
KEGG pathway cot04120
Organism: Candida orthopsilosis (Eukaryotes > Fungi > Ascomycetes > Pichiomycetes)
The steps and any description are KEGG's general ones. This genome's genes are matched to them by orthology.
Class: Genetic Information Processing > Folding, sorting and degradation

Genes:
  CORT_0E01480: Rpl40b protein [K02927]
  CORT_0B00180: Ubi3 protein [K02977]
  CORT_0C03630: Uba1 ubiquitin-activating enzyme [K03178; EC 6.2.1.45]
  CORT_0D01120: Aos1 protein [K10684; EC 6.2.1.45]
  CORT_0A04160: Uba2 protein [K10685; EC 6.2.1.45]
  CORT_0F04590: hypothetical protein [K10686; EC 6.2.1.64]
  CORT_0G04090: Rad6 protein [K10573; EC 2.3.2.23]
  CORT_0D00870: Ubc4 protein [K06689; EC 2.3.2.23]
  CORT_0B08030: Ubc8 protein [K10576; EC 2.3.2.23]
  CORT_0D05860: Ubc9 protein [K10577]
  CORT_0C02150: Ubc6 protein [K04554; EC 2.3.2.23]
  CORT_0H02460: Ubc1 protein [K04649; EC 2.3.2.23]
  CORT_0D06850: Ubc12 protein [K10579; EC 2.3.2.34]
  CORT_0E06140: Ubc13 protein [K10580; EC 2.3.2.23]
  CORT_0G03600: Cdc34 ubiquitin-protein ligase [K02207; EC 2.3.2.23]
  CORT_0C07320: Ubc15 E2 ubiquitin-conjugating enzyme [K10688; EC 2.3.2.23, 2.3.2.25]
  CORT_0E02620: Hul5 protein [K10589; EC 2.3.2.26]
  CORT_0A03200: Ufd4 protein [K10590; EC 2.3.2.26]
  CORT_0C06280: Rsp5 E3 ubiquitin ligase [K10591; EC 2.3.2.26]
  CORT_0A11060: Tom1 E3 ubiquitin ligase [K10592; EC 2.3.2.26]
  CORT_0C04980: Ufd2 protein [K10597; EC 2.3.2.27]
  CORT_0E03180: hypothetical protein [K09561; EC 2.3.2.27]
  CORT_0C01210: Prp19 protein [K10599; EC 2.3.2.27]
  CORT_0B10410: Siz1 SUMO/Smt3 ligase [K04706; EC 2.3.2.-]
  CORT_0D03100: Hrd1 protein [K10601; EC 2.3.2.27]
  CORT_0B04130: Hrt1 protein [K03868; EC 2.3.2.32]
  CORT_0D06720: Cdc53 cullin, a scaffold subunit of the SCF ubiquitin-ligase complexes [K03347]
  CORT_0A07830: Skp1 subunit D of kinetochore protein complex CBF3 [K03094]
  CORT_0A02810: Cdc4 F-box subunit of SCF(CDC4) ubiquitin ligase [K03361]
  CORT_0B10950: ubiquitin ligase complex component [K10259]
  CORT_0F00760: Grr1 protein [K03360]
  CORT_0B06420: Elc1 elongin C [K03872]
  CORT_0A00430: hypothetical protein [K03869]
  CORT_0B05010: hypothetical protein [K10609]
  CORT_0B03470: hypothetical protein [K10570]
  CORT_0D00260: Apc11 protein [K03358]
  CORT_0C00570: Apc2 protein [K03349]
  CORT_0F04730: Cdc20 protein [K03363]
  CORT_0A12670: Cdh1 protein [K03364]
  CORT_0B07170: Apc1 Anaphase-Promoting Complex/Cyclosome subunit [K03348]
  CORT_0A03180: Cdc27 ubiquitin-protein ligase [K03350]
  CORT_0B02610: hypothetical protein [K03351]
  CORT_0B00370: hypothetical protein [K03352]
  CORT_0B00950: hypothetical protein [K03353]
  CORT_0D05700: Cdc23 protein [K03355]
  CORT_0A07660: hypothetical protein [K03357]
